Urea cycle in Streptococcus intermedius ATCC 27335
Subsystem of AGORA2 Streptococcus intermedius ATCC 27335, a genome-scale metabolic model of Streptococcus intermedius ATCC 27335, version 2.01. It holds 6 reactions and 5 genes.

- Acetyl-CoA + L-glutamate → N-acetyl-L-glutamate(2-) + CoA + H+ in the cytosol. N-acetylglutamate synthase (EC 2.3.1.1), encoded by 1316583.3.637.peg.
- L-Glutamate 5-semialdehyde → 1-Pyrroline-5-carboxylate + H2O + H+ in the cytosol. L-Glutamate 5-Semialdehyde Dehydratase (Spontaneous), no gene assigned.
- L-arginine + Glycine ⇌ guanidinoacetic acid + Ornithine in the cytosol. Glycine Amidinotransferase, Cytosolic (EC 2.1.4.1), encoded by HMPREF1654_RS01640.
- Carbamoyl phosphate + Ornithine ⇌ L-citrulline + H+ + phosphate in the cytosol. ornithine carbamoyltransferase (EC 2.1.3.3), encoded by 1316583.3.272_21.peg.
- H+ + Ornithine → CO2 + Putrescine in the cytosol. Ornithine Decarboxylase (EC 4.1.1.17), encoded by DQN42_RS06855 [WP_003076769.1] or HMPREF1654_RS04205.
- S-Adenosylmethioninamine + Putrescine → 5-Methylthioadenosine + H+ + Spermidine in the cytosol. Spermidine Synthase (EC 2.5.1.16), no gene assigned.